# Neuroactive ligand signaling - Pituophis catenifer annectens (San Diego gophersnake)
KEGG pathway pcae04082
Organism: Pituophis catenifer annectens (San Diego gophersnake) (Eukaryotes > Animals > Reptiles > Squamata)
Projected from a reference pathway through KEGG orthologs, so not all of it need apply to this organism.
Class: Environmental Information Processing > Signaling molecules and interaction

Neuroactive ligand signaling is a process where receptors and ligands on the cell membrane initiate intracellular signaling pathways. It plays a crucial role in the development of various brain disorders.

[Interactions and regulation (reference wiring, genes placed by orthology)]
- L-Glutamate is linked to GRM1/GRM5, GRM2 group (GRM2, GRM3, GRM4, GRM7, GRM8, 139310866 [GRM6]), GRIN3A group (GRIN3A, GRIN3B, GRIN1, GRIN2A, GRIN2B, GRIN2C), GRIA1 group (GRIA1, GRIA2, GRIA3, GRIA4), GRIK1 group (GRIK1, GRIK2, GRIK3, GRIK4, GRIK5) and SLC1A1 group (SLC1A1, SLC1A2, SLC1A3, SLC1A7, 139316650 [SLC1A6], 139308425 [SLC1A7]) (relation type not given).
- GRM1/GRM5 activates 139311228 [GNAQ] and GNAS.
- 139311228 [GNAQ] activates PLCB2 group (PLCB2, PLCB3, PLCB1, PLCB4).
- PLCB2 group is linked to PRKCA/PRKCB via Diacylglycerol.
- GNAS activates ADCY2 group (ADCY2, ADCY3, ADCY5, ADCY6, ADCY7, ADCY8, ADCY9).
- ADCY2 group is linked to PRKACA/PRKACB via 3',5'-Cyclic AMP.
- GRM2 group activates GNB5 group (GNB5, GNAI2, GNAI3, GNAO1, GNB1, GNB2, GNB3, GNG3, GNG4, GNG5, GNG7, GNG10, GNG13, GNG2, GNG12, GNB4, GNG8, 139326876 [GNB1]).
- GNB5 group inhibits ADCY2 group.
- Calcium cation/Sodium cation is linked to GRIN3A group (relation type not given).
- Sodium cation is linked to GRIA1 group (relation type not given).
- L-Adrenaline/L-Noradrenaline is linked to ADRA1D/ADRA1A, ADRB1/ADRB2, ADRA2A/139312392 [ADRA2A] and SLC6A2 (relation type not given).
- ADRA1D/ADRA1A activates GNA11/139311228 [GNAQ].
- GNA11/139311228 [GNAQ] activates PLCB2 group.
- ADRA2A/139312392 [ADRA2A] activates GNB5 group.
- ADRB1/ADRB2 activates GNAS.
- L-Adrenaline/L-Noradrenaline is linked to SLC18A2/SLC18A1 (relation type not given).
- Sodium cation/Calcium cation is linked to GRIK1 group (relation type not given).
- L-Glutamate is linked to SLC17A8/SLC17A6 (relation type not given).
- Histamine is linked to HRH1, HRH2 and HRH3/139323612 [HRH3] (relation type not given).
- HRH3/139323612 [HRH3] activates GNB5 group.
- HRH2 activates GNAS.
- HRH1 activates GNA11/139311228 [GNAQ].
- Histamine is linked to SLC18A2/SLC18A1 (relation type not given).
- 4-Aminobutanoate is linked to GABBR1/GABBR2, GABRB2 group (GABRB2, GABRB3, GABRD, GABRG2, GABRG3, GABRP, 139310101 [GABRA], 139320679 [GABRA], 139320032 [GABRB], 139322562 [GABRQ]) and SLC6A1 group (SLC6A1, SLC6A11, 139319771 [SLC6A12], 139319888 [SLC6A13]) (relation type not given).
- GABBR1/GABBR2 activates GNB5 group.
- Glycine is linked to GLRA1/GLRB/GLRA3 and SLC6A5/SLC6A9 (relation type not given).
- Cl- is linked to GLRA1/GLRB/GLRA3 (relation type not given).
- 4-Aminobutanoate is linked to SLC32A1/139308293 [SLC32A] (relation type not given).
- ATP/ADP/UTP is linked to P2RY1 group (P2RY1, P2RY2, P2RY11, 139314394 [P2RY1]) (relation type not given).
- P2RY1 group activates GNA11/139311228 [GNAQ].
- ATP is linked to P2RY11 (relation type not given).
- P2RY11 activates GNAS.
- Acetylcholine is linked to CHRM3/CHRM5, CHRM2/CHRM4/139326987 [CHRM2] and CHRNA3 group (CHRNA3, CHRNA4, CHRFAM7A, CHRNB2, CHRNB4, CHRNA6, 139313131 [CHRNA7], 139322119 [CHRNA7]) (relation type not given).
- CHRM2/CHRM4/139326987 [CHRM2] activates GNB5 group.
- CHRM3/CHRM5 activates GNA11/139311228 [GNAQ].
- Glycine is linked to SLC32A1/139308293 [SLC32A] (relation type not given).
- ADP/UDP-glucose is linked to P2RY13/P2RY12 (relation type not given).
- P2RY13/P2RY12 activates GNB5 group.
- ATP is linked to P2RX2/P2RX3/P2RX4 (relation type not given).
- ATP is linked to ADORA1 (relation type not given).
- ADORA1 activates GNAS.
- Adenosine is linked to ADORA2A (relation type not given).
- ADORA2A activates GNB5 group.
- Sodium cation/Calcium cation is linked to P2RX2/P2RX3/P2RX4 (relation type not given).
- ACHE is linked to CHAT via Choline.
- CHAT is linked to SLC18A3 via Acetylcholine.
- Sodium cation/Calcium cation is linked to CHRNA3 group (relation type not given).
- 139319243 [POMC] activates MC3R/MC4R.
- MC3R/MC4R activates GNAS.
- Dopamine is linked to DRD1 and DRD2/DRD4 (relation type not given).
- DRD1 activates 139311228 [GNAQ].
- DRD2/DRD4 activates GNB5 group.
- GNB5 group inhibits ADCY5.
- GNAL/GNAS activates ADCY5.
- ADCY5 is linked to PRKACA/PRKACB via 3',5'-Cyclic AMP.
- Dopamine is linked to SLC18A2/SLC18A1 (relation type not given).
- AGRP inhibits MC3R/MC4R.
- 139319243 [POMC] activates OPRD1 group (OPRD1, OPRK1, OPRL1, OPRM1).
- OPRD1 group activates GNB5 group.
- PDYN activates OPRD1 group.
- Serotonin is linked to HTR2C/HTR2A, HTR4 group (HTR4, HTR6, HTR7, 139320556 [HTR7]), HTR1A group (HTR1A, HTR1F, HTR1D, HTR1E, HTR1B) and SLC6A4 (relation type not given).
- HTR1A group activates GNB5 group.
- HTR4 group activates GNAS.
- HTR2C/HTR2A activates GNA11/139311228 [GNAQ].
- TAC3 activates TACR3.
- TACR3 activates GNA11/139311228 [GNAQ].
- TACR2 activates GNA11/139311228 [GNAQ].
- Serotonin is linked to SLC18A2/SLC18A1 (relation type not given).

[Genes]
- CHAT (139318164): choline O-acetyltransferase [K00623; EC 2.3.1.6]
- ACHE (139324907): acetylcholinesterase [K01049; EC 3.1.1.7]
- PRKCA (139310565): (RefSeq) protein kinase C alpha type [K02677; EC 2.7.11.13]
- CHRM2 (139319647): muscarinic acetylcholine receptor M2 [K04130]
- 139326987: muscarinic acetylcholine receptor M2 [K04130]
- CHRM3 (139321811): muscarinic acetylcholine receptor M3 [K04131]
- CHRM4 (139307883): muscarinic acetylcholine receptor M4 [K04132]
- CHRM5 (139307981): muscarinic acetylcholine receptor M5 [K04133]
- ADRA1A (139323219): adrenergic receptor alpha-1A [K04135]
- ADRA1D (139320377): adrenergic receptor alpha-1D [K04137]
- 139312392: adrenergic receptor alpha-2A [K04138]
- ADRA2A (139318394): adrenergic receptor alpha-2A [K04138]
- ADRB1 (139317980): adrenergic receptor beta-1 [K04141]
- ADRB2 (139309762): adrenergic receptor beta-2 [K04142]
- DRD1 (139309746): dopamine receptor D1 [K04144]
- DRD2 (139323318): dopamine receptor D2 [K04145]
- DRD4 (139327537): dopamine receptor D4 [K04147]
- HRH1 (139309569): histamine receptor H1 [K04149]
- HRH2 (139309656): histamine receptor H2 [K04150]
- HRH3 (139314476): histamine receptor H3 [K04151]
- 139323612: histamine receptor H3 [K04151]
- HTR1A (139310397): 5-hydroxytryptamine receptor 1 [K04153]
- HTR1F (139316866): 5-hydroxytryptamine receptor 1 [K04153]
- HTR1D (139321086): 5-hydroxytryptamine receptor 1 [K04153]
- HTR1E (139324439): 5-hydroxytryptamine receptor 1 [K04153]
- HTR1B (139324670): 5-hydroxytryptamine receptor 1 [K04153]
- HTR2C (139322733): 5-hydroxytryptamine receptor 2 [K04157]
- HTR2A (139327063): 5-hydroxytryptamine receptor 2 [K04157]
- HTR4 (139310240): 5-hydroxytryptamine receptor 4 [K04160]
- HTR6 (139326094): 5-hydroxytryptamine receptor 6 [K04162]
- HTR7 (139318288): 5-hydroxytryptamine receptor 7 [K04163]
- 139320556: 5-hydroxytryptamine receptor 7 [K04163]
- MC3R (139314439): melanocortin 3 receptor [K04201]
- MC4R (139316025): melanocortin 4 receptor [K04202]
- OPRD1 (139320881): delta-type opioid receptor [K04213]
- OPRK1 (139315827): kappa-type opioid receptor [K04214]
- OPRM1 (139322570): mu-type opioid receptor [K04215]
- OPRL1 (139326836): nociceptin receptor [K04216]
- TACR2 (139317918): tachykinin receptor 2 [K04223]
- TACR3 (139320332): tachykinin receptor 3 [K04224]
- ADORA1 (139314316): adenosine receptor A1 [K04265]
- ADORA2A (139321668): adenosine receptor A2a [K04266]
- P2RY2 (139317144): P2Y purinoceptor 2 [K04269]
- 139314394: P2Y purinoceptor 1 [K04270]
- P2RY1 (139318212): P2Y purinoceptor 1 [K04270]
- P2RY12 (139318400): P2Y purinoceptor 12 [K04298]
- PRKACA (139312536): (RefSeq) cAMP-dependent protein kinase catalytic subunit alpha isoform X1 [K04345; EC 2.7.11.11]
- PRKACB (139315170): (RefSeq) cAMP-dependent protein kinase catalytic subunit beta [K04345; EC 2.7.11.11]
- GNG12 (139313975): (RefSeq) guanine nucleotide-binding protein G(I)\/G(S)\/G(O) subunit gamma-12 [K04347]
- GNAO1 (139323753): (RefSeq) guanine nucleotide-binding protein G(o) subunit alpha [K04534]
- GNB1 (139326185): (RefSeq) guanine nucleotide-binding protein G(I)\/G(S)\/G(T) subunit beta-1 [K04536]
- 139326876: guanine nucleotide-binding protein G(I)\/G(S)\/G(T) subunit beta-1 [K04536]
- GNB2 (139324931): (RefSeq) guanine nucleotide-binding protein G(I)\/G(S)\/G(T) subunit beta-2 [K04537]
- GNB4 (139318794): (RefSeq) guanine nucleotide-binding protein subunit beta-4 [K04538]
- GNB5 (139323920): (RefSeq) guanine nucleotide-binding protein subunit beta-5 [K04539]
- GNG3 (139321861): guanine nucleotide-binding protein G(I)/G(S)/G(O) subunit gamma-3 [K04540]
- GNG4 (139308745): guanine nucleotide-binding protein G(I)/G(S)/G(O) subunit gamma-4 [K04541]
- GNG5 (139313943): (RefSeq) guanine nucleotide-binding protein G(I)\/G(S)\/G(O) subunit gamma-5 [K04542]
- GNG7 (139317750): (RefSeq) guanine nucleotide-binding protein G(I)\/G(S)\/G(O) subunit gamma-7 [K04543]
- GNG8 (139321102): guanine nucleotide-binding protein G(I)/G(S)/G(O) subunit gamma-8 [K04544]
- GNG10 (139313154): guanine nucleotide-binding protein G(I)/G(S)/G(O) subunit gamma-10 [K04545]
- GNG13 (139325196): guanine nucleotide-binding protein G(I)/G(S)/G(O) subunit gamma-13 [K04547]
- GRM1 (139322805): metabotropic glutamate receptor 1 [K04603]
- GRM5 (139317090): metabotropic glutamate receptor 5 [K04604]
- GRM2 (139309589): metabotropic glutamate receptor 2 [K04605]
- GRM3 (139319102): metabotropic glutamate receptor 3 [K04606]
- GRM4 (139314161): metabotropic glutamate receptor 4 [K04607]
- 139310866: metabotropic glutamate receptor 6 [K04608]
- GRM7 (139309492): metabotropic glutamate receptor 7 [K04609]
- GRM8 (139319918): metabotropic glutamate receptor 8 [K04610]
- GABBR1 (139312179): gamma-aminobutyric acid type B receptor [K04615]
- GABBR2 (139313668): gamma-aminobutyric acid type B receptor [K04615]
- GNAI2 (139312366): (RefSeq) guanine nucleotide-binding protein G(i) subunit alpha-2 isoform X1 [K04630]
- GNAI3 (139315289): (RefSeq) guanine nucleotide-binding protein G(i) subunit alpha-3 [K04630]
- GNAS (139315456): (RefSeq) guanine nucleotide-binding protein G(s) subunit alpha isoform X1 [K04632]
- GNAL (139315893): guanine nucleotide-binding protein G(olf) subunit alpha [K04633]
- 139311228: guanine nucleotide-binding protein G(q) subunit alpha [K04634]
- GNA11 (139317428): (RefSeq) guanine nucleotide-binding protein subunit alpha-11 [K04635]
- CHRNA3 (139324175): nicotinic acetylcholine receptor alpha-3 [K04805]
- CHRNA4 (139314492): nicotinic acetylcholine receptor alpha-4 [K04806]
- CHRNA6 (139313130): nicotinic acetylcholine receptor alpha-6 [K04808]
- 139313131: nicotinic acetylcholine receptor alpha-7 [K04809]
- 139322119: nicotinic acetylcholine receptor alpha-7 [K04809]
- CHRFAM7A (139323946): nicotinic acetylcholine receptor alpha-7 [K04809]
- CHRNB2 (139322353): nicotinic acetylcholine receptor beta-2 [K04813]
- CHRNB4 (139324188): nicotinic acetylcholine receptor beta-4 [K04815]
- SLC6A1 (139312312): solute carrier family 6 (neurotransmitter transporter, GABA) member 1 [K05034]
- SLC6A2 (139323761): solute carrier family 6 (neurotransmitter transporter, noradrenalin) member 2 [K05035]
- SLC6A4 (139322324): solute carrier family 6 (neurotransmitter transporter, serotonin) member 4 [K05037]
- SLC6A5 (139311021): solute carrier family 6 (neurotransmitter transporter, glycine) member 5/9 [K05038]
- SLC6A9 (139315268): solute carrier family 6 (neurotransmitter transporter, glycine) member 5/9 [K05038]
- SLC6A11 (139309570): solute carrier family 6 (neurotransmitter transporter, GABA) member 11 [K05044]
- 139319771: solute carrier family 6 (neurotransmitter transporter, betaine/GABA) member 12 [K05045]
- 139319888: solute carrier family 6 (neurotransmitter transporter, GABA) member 13 [K05046]
- 139310101: gamma-aminobutyric acid receptor subunit alpha-1 [K05175]
- 139320679: gamma-aminobutyric acid receptor subunit alpha-4-like [K05175]
- GABRB2 (139310117): gamma-aminobutyric acid receptor subunit beta [K05181]
- GABRB3 (139316174): gamma-aminobutyric acid receptor subunit beta [K05181]
- 139320032: gamma-aminobutyric acid receptor subunit beta [K05181]
- GABRD (139325953): gamma-aminobutyric acid receptor subunit delta [K05184]
- GABRG2 (139310092): gamma-aminobutyric acid receptor subunit gamma [K05186]
- GABRG3 (139316158): gamma-aminobutyric acid receptor subunit gamma [K05186]
- GABRP (139326085): gamma-aminobutyric acid receptor subunit pi [K05189]
- 139322562: gamma-aminobutyric acid receptor subunit theta [K05192]
- GLRA1 (139309680): glycine receptor alpha-1 [K05193]
- GLRA3 (139320299): glycine receptor alpha-3 [K05195]
- GLRB (139320306): glycine receptor beta [K05196]
- GRIA1 (139309679): glutamate receptor 1 [K05197]
- GRIA2 (139320197): glutamate receptor 2 [K05198]
- GRIA3 (139322880): glutamate receptor 3 [K05199]
- GRIA4 (139317049): glutamate receptor 4 [K05200]
- GRIK1 (139316713): glutamate receptor, ionotropic kainate 1 [K05201]
- GRIK2 (139324099): glutamate receptor, ionotropic kainate 2 [K05202]
- GRIK3 (139321390): glutamate receptor, ionotropic kainate 3 [K05203]
- GRIK4 (139323226): glutamate receptor, ionotropic kainate 4 [K05204]
- GRIK5 (139321399): glutamate receptor, ionotropic kainate 5 [K05205]
- GRIN1 (139325561): glutamate receptor ionotropic, NMDA 1 [K05208]
- GRIN2A (139325377): glutamate receptor ionotropic, NMDA 2A [K05209]
- GRIN2B (139318974): glutamate receptor ionotropic, NMDA 2B [K05210]
- GRIN2C (139312640): glutamate receptor ionotropic, NMDA 2C [K05211]
- GRIN3A (139311132): glutamate receptor ionotropic, NMDA 3A [K05213]
- GRIN3B (139311966): glutamate receptor ionotropic, NMDA 3B [K05214]
- P2RX2 (139321752): P2X purinoceptor 2 [K05216]
- P2RX3 (139310583): P2X purinoceptor 3 [K05217]
- P2RX4 (139321605): P2X purinoceptor 4 [K05218]
- 139319243: pro-opiomelanocortin-like [K05228]
- AGRP (139323689): agouti related protein [K05231]
- TAC3 (139310690): tachykinin 3 [K05240]
- SLC1A1 (139311192): excitatory amino acid transporter 3 [K05612]
- SLC1A2 (139307854): solute carrier family 1 (glial high affinity glutamate transporter), member 2 [K05613]
- SLC1A3 (139311495): (RefSeq) excitatory amino acid transporter 1 isoform X1 [K05614]
- 139316650: solute carrier family 1 (high affinity glutamate/aspartate transporter), member 6 [K05617]
- 139308425: solute carrier family 1 (glutamate transporter), member 7 [K05618]
- SLC1A7 (139314031): solute carrier family 1 (glutamate transporter), member 7 [K05618]
- PLCB2 (139307973): phosphatidylinositol phospholipase C, beta [K05858; EC 3.1.4.11]
- PLCB3 (139322196): phosphatidylinositol phospholipase C, beta [K05858; EC 3.1.4.11]
- PLCB1 (139326155): phosphatidylinositol phospholipase C, beta [K05858; EC 3.1.4.11]
- PLCB4 (139326162): phosphatidylinositol phospholipase C, beta [K05858; EC 3.1.4.11]
- GNB3 (139311024): (RefSeq) guanine nucleotide-binding protein G(I)\/G(S)\/G(T) subunit beta-3 [K07825]
- GNG2 (139308198): (RefSeq) guanine nucleotide-binding protein G(I)\/G(S)\/G(O) subunit gamma-2 [K07826]
- ADCY2 (139313689): adenylate cyclase 2 [K08042; EC 4.6.1.1]
- ADCY3 (139308586): adenylate cyclase 3 [K08043; EC 4.6.1.1]
- ADCY5 (139327288): adenylate cyclase 5 [K08045; EC 4.6.1.1]
- ADCY6 (139312783): adenylate cyclase 6 [K08046; EC 4.6.1.1]
- ADCY7 (139323343): adenylate cyclase 7 [K08047; EC 4.6.1.1]
- ADCY8 (139315622): adenylate cyclase 8 [K08048; EC 4.6.1.1]
- ADCY9 (139325331): adenylate cyclase 9 [K08049; EC 4.6.1.1]
- SLC18A2 (139318092): MFS transporter, DHA1 family, solute carrier family 18 (vesicular amine transporter), member A1/2 [K08155]
- SLC18A1 (139323135): MFS transporter, DHA1 family, solute carrier family 18 (vesicular amine transporter), member A1/2 [K08155]
- P2RY11 (139312957): P2Y purinoceptor 11 [K08387]
- P2RY13 (139318411): P2Y purinoceptor 13 [K08388]
- SLC17A8 (139319295): MFS transporter, ACS family, solute carrier family 17 (sodium-dependent inorganic phosphate cotransporter), member 6/7/8 [K12302]
- SLC17A6 (139327661): MFS transporter, ACS family, solute carrier family 17 (sodium-dependent inorganic phosphate cotransporter), member 6/7/8 [K12302]
- SLC5A7 (139316624): solute carrier family 5 (high affinity choline transporter), member 7 [K14387]
- 139316831: solute carrier family 5 (high affinity choline transporter), member 7 [K14387]
- SLC18A3 (139318603): MFS transporter, DHA1 family, solute carrier family 18 (vesicular acetylcholine transporter), member A3 [K14636]
- 139308293: solute carrier family 32 (vesicular inhibitory amino acid transporter) [K15015]
- SLC32A1 (139314367): solute carrier family 32 (vesicular inhibitory amino acid transporter) [K15015]
- PDYN (139314561): proenkephalin B (prodynorphin) [K15840]
- PRKCB (139325330): (RefSeq) protein kinase C beta type isoform X1 [K19662; EC 2.7.11.13]
